Pathway: Peroxisome - Sphingomonas paeninsulae
KEGG pathway spha04146
Organism: Sphingomonas paeninsulae (Prokaryotes > Bacteria > Alphaproteobacteria > Sphingomonas)
Derived from the reference map by orthology, which does not show that the pathway is active here.
Class: Cellular Processes > Transport and catabolism

Genes
- D3Y57_02075: CoA transferase [K01796; EC 5.1.99.4]
- D3Y57_05295: CoA transferase [K01796; EC 5.1.99.4]
- D3Y57_01955: long-chain fatty acid--CoA ligase [K01897; EC 6.2.1.3]
- D3Y57_03915: long-chain fatty acid--CoA ligase [K01897; EC 6.2.1.3]
- D3Y57_04305: long-chain fatty acid--CoA ligase [K01897; EC 6.2.1.3]
- D3Y57_05225: long-chain fatty acid--CoA ligase [K01897; EC 6.2.1.3]
- D3Y57_13165: NAD(+) diphosphatase [K03426; EC 3.6.1.22]
- D3Y57_06025: NADP-dependent isocitrate dehydrogenase [K00031; EC 1.1.1.42]
- D3Y57_07680: hydroxymethylglutaryl-CoA lyase [K01640; EC 4.1.3.4]
- D3Y57_14635: catalase [K03781; EC 1.11.1.6]
- D3Y57_08015: superoxide dismutase family protein [K04565; EC 1.15.1.1]
- D3Y57_00530: superoxide dismutase [K04564; EC 1.15.1.1]
- D3Y57_06605: superoxide dismutase [K04564; EC 1.15.1.1]
